Organism: Rhynchosporium graminicola. Proteins placed by automatic annotation (unreviewed entries).

Other members. Genes: RCO7_09010 (A0A1E1JUS4), RCO7_01063 (A0A1E1JV23), RCO7_09191 (A0A1E1L315), RCO7_03322 (A0A1E1L732)

Pathway: oxidative phosphorylation (energy metabolism) in Rhynchosporium graminicola.
